# RNA biosynthesis > transcriptional regulation > transcriptional repression > transcriptional repressor (TIE/SPL)

Organism: Avicennia marina
Source: MapMan bin assignment (PLAZA 5.0)

Genes assigned to this bin (4):
MSTRG.14216, MSTRG.14950, MSTRG.19571, MSTRG.6013

Identifier: 15.5.51.4
Parent bin: RNA biosynthesis > transcriptional regulation > transcriptional repression
